Cell Envelope Biosynthesis in Poseidonocella pacifica DSM 29316
Subsystem of EMBL GEMs Poseidonocella pacifica DSM 29316, a genome-scale metabolic model of Poseidonocella pacifica DSM 29316. It holds 98 reactions and 42 genes.
The model file names no subsystems; reactions are grouped by the subsystem or pathway that their identifiers have in BiGG, VMH, KEGG or MetaCyc, so a group may be only a fragment of its pathway.

1. 3-oxoacyl-[acyl-carrier-protein] reductase (n-C4:0) (3OAR40), EC 1.1.1.100
   Acetoacetyl-ACP + H+ + NADPH <=> (3R)-3-Hydroxyacyl-[acyl-carrier protein] + NADP+  (cytosol)
   Genes: WP_092060766.1 or WP_092061342.1 or WP_092062872.1 or WP_092063591.1 or WP_092066186.1

2. 3-hydroxyacyl-[acyl-carrier-protein] dehydratase (n-C4:0) (3HAD40), EC 4.2.1.58
   (3R)-3-Hydroxyacyl-[acyl-carrier protein] => But-2-enoyl-[acyl-carrier protein] + H2O  (cytosol)
   Genes: WP_092061013.1 or WP_092065970.1

3. Enoyl-[acyl-carrier-protein] reductase (NADH) (n-C4:0) (EAR40x), EC 2.3.1.-
   But-2-enoyl-[acyl-carrier protein] + H+ + NADH => Butyryl-ACP (n-C4:0ACP) + NAD+  (cytosol)
   Genes: WP_092060362.1 or WP_092066860.1

4. 3-oxoacyl-[acyl-carrier-protein] synthase (n-C6:0) (3OAS60), EC 2.3.1.86
   Butyryl-ACP (n-C4:0ACP) + H+ + Malonyl-[acyl-carrier protein] => 3-Oxohexanoyl-[acyl-carrier protein] + Acyl carrier protein + CO2  (cytosol)
   Genes: WP_092059717.1 or WP_092060611.1 or WP_092060672.1 or WP_092065972.1

5. 3-oxoacyl-[acyl-carrier-protein] reductase (n-C6:0) (3OAR60), EC 2.3.1.86
   3-Oxohexanoyl-[acyl-carrier protein] + H+ + NADPH <=> (R)-3-Hydroxyhexanoyl-[acyl-carrier protein] + NADP+  (cytosol)
   Genes: WP_092060766.1 or WP_092061342.1 or WP_092062872.1 or WP_092063591.1 or WP_092066186.1

6. 3-hydroxyacyl-[acyl-carrier-protein] dehydratase (n-C6:0) (3HAD60), EC 4.2.1.59
   (R)-3-Hydroxyhexanoyl-[acyl-carrier protein] => H2O + Trans-Hex-2-enoyl-[acyl-carrier protein]  (cytosol)
   Genes: WP_092061013.1 or WP_092065970.1

7. Enoyl-[acyl-carrier-protein] reductase (NADH) (n-C6:0) (EAR60x), EC 2.3.1.-
   H+ + NADH + Trans-Hex-2-enoyl-[acyl-carrier protein] => Hexanoyl-ACP (n-C6:0ACP) + NAD+  (cytosol)
   Genes: WP_092060362.1 or WP_092066860.1

8. 3-oxoacyl-[acyl-carrier-protein] synthase (n-C8:0) (3OAS80), EC 2.3.1.86
   H+ + Hexanoyl-ACP (n-C6:0ACP) + Malonyl-[acyl-carrier protein] => 3-Oxooctanoyl-[acyl-carrier protein] + Acyl carrier protein + CO2  (cytosol)
   Genes: WP_092059717.1 or WP_092060611.1 or WP_092060672.1 or WP_092065972.1

9. 3-oxoacyl-[acyl-carrier-protein] reductase (n-C8:0) (3OAR80), EC 2.3.1.86
   3-Oxooctanoyl-[acyl-carrier protein] + H+ + NADPH <=> (R)-3-Hydroxyoctanoyl-[acyl-carrier protein] + NADP+  (cytosol)
   Genes: WP_092060766.1 or WP_092061342.1 or WP_092062872.1 or WP_092063591.1 or WP_092066186.1

10. 3-hydroxyacyl-[acyl-carrier-protein] dehydratase (n-C8:0) (3HAD80), EC 4.2.1.59
   (R)-3-Hydroxyoctanoyl-[acyl-carrier protein] => H2O + Trans-Oct-2-enoyl-[acyl-carrier protein]  (cytosol)
   Genes: WP_092061013.1 or WP_092065970.1

11. Enoyl-[acyl-carrier-protein] reductase (NADH) (n-C8:0) (EAR80x), EC 2.3.1.-
   H+ + NADH + Trans-Oct-2-enoyl-[acyl-carrier protein] => NAD+ + Octanoyl-ACP (n-C8:0ACP)  (cytosol)
   Genes: WP_092060362.1 or WP_092066860.1

12. 3-oxoacyl-[acyl-carrier-protein] synthase (n-C10:0) (3OAS100), EC 2.3.1.86
   H+ + Malonyl-[acyl-carrier protein] + Octanoyl-ACP (n-C8:0ACP) => 3-Oxodecanoyl-[acyl-carrier protein] + Acyl carrier protein + CO2  (cytosol)
   Genes: WP_092059717.1 or WP_092060611.1 or WP_092060672.1 or WP_092065972.1

13. 3-oxoacyl-[acyl-carrier-protein] reductase (n-C10:0) (3OAR100), EC 2.3.1.86
   3-Oxodecanoyl-[acyl-carrier protein] + H+ + NADPH <=> (R)-3-Hydroxydecanoyl-[acyl-carrier protein] + NADP+  (cytosol)
   Genes: WP_092060766.1 or WP_092061342.1 or WP_092062872.1 or WP_092063591.1 or WP_092066186.1

14. 3-hydroxyacyl-[acyl-carrier-protein] dehydratase (n-C10:0) (3HAD100), EC 4.2.1.59
   (R)-3-Hydroxydecanoyl-[acyl-carrier protein] => H2O + Trans-Dec-2-enoyl-[acyl-carrier protein]  (cytosol)
   Genes: WP_092061013.1 or WP_092065970.1

15. Enoyl-[acyl-carrier-protein] reductase (NADH) (n-C10:0) (EAR100x), EC 2.3.1.-
   H+ + NADH + Trans-Dec-2-enoyl-[acyl-carrier protein] => Decanoyl-ACP (n-C10:0ACP) + NAD+  (cytosol)
   Genes: WP_092060362.1 or WP_092066860.1

16. 3-oxoacyl-[acyl-carrier-protein] synthase (n-C12:0) (3OAS120), EC 2.3.1.86
   Decanoyl-ACP (n-C10:0ACP) + H+ + Malonyl-[acyl-carrier protein] => 3-Oxododecanoyl-[acyl-carrier protein] + Acyl carrier protein + CO2  (cytosol)
   Genes: WP_092059717.1 or WP_092060611.1 or WP_092060672.1 or WP_092065972.1

17. 3-oxoacyl-[acyl-carrier-protein] reductase (n-C12:0) (3OAR120), EC 2.3.1.86
   3-Oxododecanoyl-[acyl-carrier protein] + H+ + NADPH <=> (R)-3-Hydroxydodecanoyl-[acyl-carrier protein] + NADP+  (cytosol)
   Genes: WP_092060766.1 or WP_092061342.1 or WP_092062872.1 or WP_092063591.1 or WP_092066186.1

18. 3-hydroxyacyl-[acyl-carrier-protein] dehydratase (n-C12:0) (3HAD120), EC 4.2.1.59
   (R)-3-Hydroxydodecanoyl-[acyl-carrier protein] => H2O + Trans-Dodec-2-enoyl-[acyl-carrier protein]  (cytosol)
   Genes: WP_092061013.1 or WP_092065970.1

19. Enoyl-[acyl-carrier-protein] reductase (NADH) (n-C12:0) (EAR120x), EC 2.3.1.-
   H+ + NADH + Trans-Dodec-2-enoyl-[acyl-carrier protein] => Dodecanoyl-ACP (n-C12:0ACP) + NAD+  (cytosol)
   Genes: WP_092060362.1 or WP_092066860.1

20. 3-oxoacyl-[acyl-carrier-protein] synthase (n-C14:0) (3OAS140), EC 2.3.1.86
   Dodecanoyl-ACP (n-C12:0ACP) + H+ + Malonyl-[acyl-carrier protein] => 3-Oxotetradecanoyl-[acyl-carrier protein] + Acyl carrier protein + CO2  (cytosol)
   Genes: WP_092059717.1 or WP_092060611.1 or WP_092060672.1 or WP_092065972.1

21. 3-oxoacyl-[acyl-carrier-protein] reductase (n-C14:0) (3OAR140), EC 2.3.1.86
   3-Oxotetradecanoyl-[acyl-carrier protein] + H+ + NADPH <=> (R)-3-Hydroxytetradecanoyl-[acyl-carrier protein] + NADP+  (cytosol)
   Genes: WP_092060766.1 or WP_092061342.1 or WP_092062872.1 or WP_092063591.1 or WP_092066186.1

22. 3-hydroxyacyl-[acyl-carrier-protein] dehydratase (n-C14:0) (3HAD140), EC 4.2.1.59
   (R)-3-Hydroxytetradecanoyl-[acyl-carrier protein] => H2O + Trans-Tetradec-2-enoyl-[acyl-carrier protein]  (cytosol)
   Genes: WP_092061013.1 or WP_092065970.1

23. Enoyl-[acyl-carrier-protein] reductase (NADH) (n-C14:0) (EAR140x), EC 2.3.1.-
   H+ + NADH + Trans-Tetradec-2-enoyl-[acyl-carrier protein] => Myristoyl-ACP (n-C14:0ACP) + NAD+  (cytosol)
   Genes: WP_092060362.1 or WP_092066860.1

24. 3-oxoacyl-[acyl-carrier-protein] synthase (n-C16:0) (3OAS160), EC 2.3.1.86
   H+ + Malonyl-[acyl-carrier protein] + Myristoyl-ACP (n-C14:0ACP) => 3-Oxohexadecanoyl-[acyl-carrier protein] + Acyl carrier protein + CO2  (cytosol)
   Genes: WP_092059717.1 or WP_092060611.1 or WP_092060672.1 or WP_092065972.1

25. 3-oxoacyl-[acyl-carrier-protein] reductase (n-C16:0) (3OAR160), EC 2.3.1.86
   3-Oxohexadecanoyl-[acyl-carrier protein] + H+ + NADPH <=> R-3-hydroxypalmitoyl-[acyl-carrier protein] + NADP+  (cytosol)
   Genes: WP_092060766.1 or WP_092061342.1 or WP_092062872.1 or WP_092063591.1 or WP_092066186.1

26. 3-hydroxyacyl-[acyl-carrier-protein] dehydratase (n-C16:0) (3HAD160), EC 4.2.1.59
   R-3-hydroxypalmitoyl-[acyl-carrier protein] => H2O + Trans-Hexadec-2-enoyl-[acyl-carrier protein]  (cytosol)
   Genes: WP_092061013.1 or WP_092065970.1

27. Enoyl-[acyl-carrier-protein] reductase (NADH) (n-C16:0) (EAR160x), EC 1.3.1.9
   H+ + NADH + Trans-Hexadec-2-enoyl-[acyl-carrier protein] => NAD+ + Palmitoyl-ACP (n-C16:0ACP)  (cytosol)
   Genes: WP_092060362.1 or WP_092066860.1

28. 3-oxoacyl-[acyl-carrier-protein] synthase (n-C18:0) (3OAS180), EC 2.3.1.41
   H+ + Malonyl-[acyl-carrier protein] + Palmitoyl-ACP (n-C16:0ACP) => 3-Oxooctadecanoyl-[acyl-carrier protein] + Acyl carrier protein + CO2  (cytosol)
   Genes: WP_092059717.1 or WP_092060611.1 or WP_092060672.1 or WP_092065972.1

29. 3-oxoacyl-[acyl-carrier-protein] reductase (n-C18:0) (3OAR180), EC 1.1.1.100
   3-Oxooctadecanoyl-[acyl-carrier protein] + H+ + NADPH <=> (R)-3-Hydroxyoctadecanoyl-[acyl-carrier protein] + NADP+  (cytosol)
   Genes: WP_092060766.1 or WP_092061342.1 or WP_092062872.1 or WP_092063591.1 or WP_092066186.1

30. 3-hydroxyacyl-[acyl-carrier-protein] dehydratase (n-C18:0) (3HAD180), EC 4.2.1.61
   (R)-3-Hydroxyoctadecanoyl-[acyl-carrier protein] => H2O + Trans-octadec-2-enoyl-[acyl-carrier protein]  (cytosol)
   Genes: WP_092061013.1 or WP_092065970.1

31. Enoyl-[acyl-carrier-protein] reductase (NADH) (n-C18:0) (EAR180x), EC 1.3.1.9
   H+ + NADH + Trans-octadec-2-enoyl-[acyl-carrier protein] => NAD+ + Octadecanoyl-ACP (n-C18:0ACP)  (cytosol)
   Genes: WP_092060362.1 or WP_092066860.1

32. Enoyl-[acyl-carrier-protein] reductase (NADPH) (n-C18:0) (EAR180y), EC 1.3.1.10
   H+ + NADPH + Trans-octadec-2-enoyl-[acyl-carrier protein] => NADP+ + Octadecanoyl-ACP (n-C18:0ACP)  (cytosol)
   Genes: WP_092059531.1 or WP_092060362.1

33. Acyl-[acyl-carrier-protein] synthetase  (n-C18:0) (AACPS6), EC 6.2.1.20
   Acyl carrier protein + ATP + Octadecanoate (n-C18:0) => AMP + Octadecanoyl-ACP (n-C18:0ACP) + Diphosphate  (cytosol)

34. Acyl-[acyl-carrier-protein] synthetase  (n-C12:0) (AACPS7), EC 6.2.1.
   Acyl carrier protein + ATP + Dodecanoate (n-C12:0) => AMP + Dodecanoyl-ACP (n-C12:0ACP) + Diphosphate  (cytosol)

35. Enoyl-[acyl-carrier-protein] reductase (NADPH) (n-C16:0) (EAR160y), EC 1.3.1.10
   H+ + NADPH + Trans-Hexadec-2-enoyl-[acyl-carrier protein] => NADP+ + Palmitoyl-ACP (n-C16:0ACP)  (cytosol)
   Genes: WP_092059531.1 or WP_092060362.1

36. Enoyl-[acyl-carrier-protein] reductase (NADPH) (n-C14:0) (EAR140y), EC 2.3.1.86
   H+ + NADPH + Trans-Tetradec-2-enoyl-[acyl-carrier protein] => Myristoyl-ACP (n-C14:0ACP) + NADP+  (cytosol)
   Genes: WP_092059531.1 or WP_092060362.1

37. Enoyl-[acyl-carrier-protein] reductase (NADPH) (n-C12:0) (EAR120y), EC 2.3.1.86
   H+ + NADPH + Trans-Dodec-2-enoyl-[acyl-carrier protein] => Dodecanoyl-ACP (n-C12:0ACP) + NADP+  (cytosol)
   Genes: WP_092059531.1 or WP_092060362.1

38. Enoyl-[acyl-carrier-protein] reductase (NADPH) (n-C10:0) (EAR100y), EC 2.3.1.86
   H+ + NADPH + Trans-Dec-2-enoyl-[acyl-carrier protein] => Decanoyl-ACP (n-C10:0ACP) + NADP+  (cytosol)
   Genes: WP_092059531.1 or WP_092060362.1

39. Trans-2-decenoyl-ACP isomerase (T2DECAI)
   Trans-Dec-2-enoyl-[acyl-carrier protein] <=> Cis-dec-3-enoyl-[acyl-carrier protein] (n-C10:1)  (cytosol)
   Genes: WP_092061013.1 or WP_092065970.1

40. 3-oxoacyl-[acyl-carrier-protein] synthase (n-C12:1) (3OAS121), EC 2.3.1.41
   Cis-dec-3-enoyl-[acyl-carrier protein] (n-C10:1) + H+ + Malonyl-[acyl-carrier protein] => 3-oxo-cis-dodec-5-enoyl-[acyl-carrier protein] + Acyl carrier protein + CO2  (cytosol)
   Genes: WP_092059717.1 or WP_092060611.1 or WP_092060672.1 or WP_092065972.1

41. 3-oxoacyl-[acyl-carrier-protein] reductase (n-C12:1) (3OAR121), EC 1.1.1.100
   3-oxo-cis-dodec-5-enoyl-[acyl-carrier protein] + H+ + NADPH => (R)-3-hydroxy-cis-dodec-5-enoyl-[acyl-carrier protein] + NADP+  (cytosol)
   Genes: WP_092060766.1 or WP_092061342.1 or WP_092062872.1 or WP_092063591.1 or WP_092066186.1

42. 3-hydroxyacyl-[acyl-carrier-protein] dehydratase (n-C12:1) (3HAD121), EC 4.2.1.61
   (R)-3-hydroxy-cis-dodec-5-enoyl-[acyl-carrier protein] => H2O + Trans-3-cis-5-dodecenoyl-[acyl-carrier protein]  (cytosol)
   Genes: WP_092061013.1 or WP_092065970.1

43. Enoyl-[acyl-carrier-protein] reductase (NADH) (n-C12:1) (EAR121x), EC 1.3.1.9
   H+ + NADH + Trans-3-cis-5-dodecenoyl-[acyl-carrier protein] => Cis-dodec-5-enoyl-[acyl-carrier protein] (n-C12:1) + NAD+  (cytosol)
   Genes: WP_092060362.1 or WP_092066860.1

44. 3-oxoacyl-[acyl-carrier-protein] synthase (n-C14:1) (3OAS141), EC 2.3.1.41
   Cis-dodec-5-enoyl-[acyl-carrier protein] (n-C12:1) + H+ + Malonyl-[acyl-carrier protein] => 3-oxo-cis-myristol-7-eoyl-[acyl-carrier protein] + Acyl carrier protein + CO2  (cytosol)
   Genes: WP_092059717.1 or WP_092060611.1 or WP_092060672.1 or WP_092065972.1

45. 3-oxoacyl-[acyl-carrier-protein] reductase (n-C14:1) (3OAR141), EC 1.1.1.100
   3-oxo-cis-myristol-7-eoyl-[acyl-carrier protein] + H+ + NADPH => (R)-3-hydroxy-cis-myristol-7-eoyl-[acyl-carrier protein] + NADP+  (cytosol)
   Genes: WP_092060766.1 or WP_092061342.1 or WP_092062872.1 or WP_092063591.1 or WP_092066186.1

46. 3-hydroxyacyl-[acyl-carrier-protein] dehydratase (n-C14:1) (3HAD141), EC 4.2.1.61
   (R)-3-hydroxy-cis-myristol-7-eoyl-[acyl-carrier protein] => H2O + Trans-3-cis-7-myristoleoyl-[acyl-carrier protein]  (cytosol)
   Genes: WP_092061013.1 or WP_092065970.1

47. Enoyl-[acyl-carrier-protein] reductase (NADH) (n-C14:1) (EAR141x), EC 1.3.1.9
   H+ + NADH + Trans-3-cis-7-myristoleoyl-[acyl-carrier protein] => NAD+ + Cis-tetradec-7-enoyl-[acyl-carrier protein] (n-C14:1)  (cytosol)
   Genes: WP_092060362.1 or WP_092066860.1

48. 3-oxoacyl-[acyl-carrier-protein] synthase (n-C16:1) (3OAS161), EC 2.3.1.41
   H+ + Malonyl-[acyl-carrier protein] + Cis-tetradec-7-enoyl-[acyl-carrier protein] (n-C14:1) => 3-oxo-cis-palm-9-eoyl-[acyl-carrier protein] + Acyl carrier protein + CO2  (cytosol)
   Genes: WP_092059717.1 or WP_092060611.1 or WP_092060672.1 or WP_092065972.1

49. 3-oxoacyl-[acyl-carrier-protein] reductase (n-C16:1) (3OAR161), EC 1.1.1.100
   3-oxo-cis-palm-9-eoyl-[acyl-carrier protein] + H+ + NADPH => (R)-3-hydroxy-cis-palm-9-eoyl-[acyl-carrier protein] + NADP+  (cytosol)
   Genes: WP_092060766.1 or WP_092061342.1 or WP_092062872.1 or WP_092063591.1 or WP_092066186.1

50. 3-hydroxyacyl-[acyl-carrier-protein] dehydratase (n-C16:1) (3HAD161), EC 4.2.1.61
   (R)-3-hydroxy-cis-palm-9-eoyl-[acyl-carrier protein] => H2O + Trans-3-cis-9-palmitoleoyl-[acyl-carrier protein]  (cytosol)
   Genes: WP_092061013.1 or WP_092065970.1

51. Enoyl-[acyl-carrier-protein] reductase (NADH) (n-C16:1) (EAR161x), EC 1.3.1.9
   H+ + NADH + Trans-3-cis-9-palmitoleoyl-[acyl-carrier protein] => Cis-hexadec-9-enoyl-[acyl-carrier protein] (n-C16:1) + NAD+  (cytosol)
   Genes: WP_092060362.1 or WP_092066860.1

52. 3-oxoacyl-[acyl-carrier-protein] synthase (n-C18:1) (3OAS181), EC 2.3.1.179
   H+ + Cis-hexadec-9-enoyl-[acyl-carrier protein] (n-C16:1) + Malonyl-[acyl-carrier protein] => 3-oxo-cis-vacc-11-enoyl-[acyl-carrier protein] + Acyl carrier protein + CO2  (cytosol)
   Genes: WP_092059717.1 or WP_092060611.1 or WP_092060672.1 or WP_092065972.1

53. 3-oxoacyl-[acyl-carrier-protein] reductase (n-C18:1) (3OAR181), EC 1.1.1.100
   3-oxo-cis-vacc-11-enoyl-[acyl-carrier protein] + H+ + NADPH => (R)-3-hydroxy-cis-vacc-11-enoyl-[acyl-carrier protein] + NADP+  (cytosol)
   Genes: WP_092060766.1 or WP_092061342.1 or WP_092062872.1 or WP_092063591.1 or WP_092066186.1

54. 3-hydroxyacyl-[acyl-carrier-protein] dehydratase (n-C18:1) (3HAD181), EC 4.2.1.61
   (R)-3-hydroxy-cis-vacc-11-enoyl-[acyl-carrier protein] => H2O + Trans-3-cis-11-vacceoyl-[acyl-carrier protein]  (cytosol)
   Genes: WP_092061013.1 or WP_092065970.1

55. Enoyl-[acyl-carrier-protein] reductase (NADH) (n-C18:1) (EAR181x), EC 1.3.1.9
   H+ + NADH + Trans-3-cis-11-vacceoyl-[acyl-carrier protein] => NAD+ + Cis-octadec-11-enoyl-[acyl-carrier protein] (n-C18:1)  (cytosol)
   Genes: WP_092060362.1 or WP_092066860.1

56. Enoyl-[acyl-carrier-protein] reductase (NADPH) (n-C18:1) (EAR181y), EC 1.3.1.10
   H+ + NADPH + Trans-3-cis-11-vacceoyl-[acyl-carrier protein] => NADP+ + Cis-octadec-11-enoyl-[acyl-carrier protein] (n-C18:1)  (cytosol)
   Genes: WP_092059531.1 or WP_092060362.1

57. Enoyl-[acyl-carrier-protein] reductase (NADPH) (n-C16:1) (EAR161y), EC 1.3.1.10
   H+ + NADPH + Trans-3-cis-9-palmitoleoyl-[acyl-carrier protein] => Cis-hexadec-9-enoyl-[acyl-carrier protein] (n-C16:1) + NADP+  (cytosol)
   Genes: WP_092059531.1 or WP_092060362.1

58. Enoyl-[acyl-carrier-protein] reductase (NADPH) (n-C14:1) (EAR141y), EC 1.3.1.10
   H+ + NADPH + Trans-3-cis-7-myristoleoyl-[acyl-carrier protein] => NADP+ + Cis-tetradec-7-enoyl-[acyl-carrier protein] (n-C14:1)  (cytosol)
   Genes: WP_092059531.1 or WP_092060362.1

59. Enoyl-[acyl-carrier-protein] reductase (NADPH) (n-C12:1) (EAR121y), EC 1.3.1.10
   H+ + NADPH + Trans-3-cis-5-dodecenoyl-[acyl-carrier protein] => Cis-dodec-5-enoyl-[acyl-carrier protein] (n-C12:1) + NADP+  (cytosol)
   Genes: WP_092059531.1 or WP_092060362.1

60. Enoyl-[acyl-carrier-protein] reductase (NADPH) (n-C8:0) (EAR80y), EC 2.3.1.86
   H+ + NADPH + Trans-Oct-2-enoyl-[acyl-carrier protein] => NADP+ + Octanoyl-ACP (n-C8:0ACP)  (cytosol)
   Genes: WP_092059531.1 or WP_092060362.1

61. Enoyl-[acyl-carrier-protein] reductase (NADPH) (n-C6:0) (EAR60y), EC 2.3.1.86
   H+ + NADPH + Trans-Hex-2-enoyl-[acyl-carrier protein] => Hexanoyl-ACP (n-C6:0ACP) + NADP+  (cytosol)
   Genes: WP_092059531.1 or WP_092060362.1

62. Enoyl-[acyl-carrier-protein] reductase (NADPH) (n-C4:0) (EAR40y), EC 2.3.1.86
   But-2-enoyl-[acyl-carrier protein] + H+ + NADPH => Butyryl-ACP (n-C4:0ACP) + NADP+  (cytosol)
   Genes: WP_092059531.1 or WP_092060362.1

63. D-alanine-D-alanine ligase (reversible) (ALAALAr), EC 6.3.2.4
   2 D-Alanine + ATP <=> ADP + D-Alanyl-D-alanine + H+ + Phosphate  (cytosol)
   Genes: WP_092061159.1

64. UDP-N-acetylmuramoyl-L-alanyl-D-glutamyl-meso-2,6-diaminopimeloyl-D-alanyl-D-alanine synthetase (UGMDDS), EC 6.3.2.10
   D-Alanyl-D-alanine + ATP + UDP-N-acetylmuramoyl-L-alanyl-D-gamma-glutamyl-meso-2,6-diaminopimelate => ADP + H+ + Phosphate + UDP-N-acetylmuramoyl-L-alanyl-D-glutamyl-meso-2,6-diaminopimeloyl-D-alanyl-D-alanine  (cytosol)
   Genes: WP_092059814.1

65. Phospho-N-acetylmuramoyl-pentapeptide-transferase (meso-2,6-diaminopimelate) (PAPPT3), EC 2.7.8.13
   Undecaprenyl phosphate + UDP-N-acetylmuramoyl-L-alanyl-D-glutamyl-meso-2,6-diaminopimeloyl-D-alanyl-D-alanine => Undecaprenyl-diphospho-N-acetylmuramoyl-L-alanyl-D-glutamyl-meso-2,6-diaminopimeloyl-D-alanyl-D-alanine + UMP  (cytosol)
   Genes: WP_092059816.1

66. UDP-N-acetylglucosamine-N-acetylmuramyl-(pentapeptide)pyrophosphoryl-undecaprenol N-acetylglucosamine transferase (UAGPT3), EC 2.4.1.227
   UDP-N-acetyl-D-glucosamine + Undecaprenyl-diphospho-N-acetylmuramoyl-L-alanyl-D-glutamyl-meso-2,6-diaminopimeloyl-D-alanyl-D-alanine => H+ + Undecaprenyl-diphospho-N-acetylmuramoyl-(N-acetylglucosamine)-L-ala-D-glu-meso-2,6-diaminopimeloyl-D-ala-D-ala + UDP  (cytosol)
   Genes: WP_092065979.1

67. Ethanolamine ammonia-lyase (ETHAAL), EC 4.3.1.7
   Ethanolamine => Acetaldehyde + Ammonium  (cytosol)
   Genes: WP_092065793.1 and WP_092065795.1

68. Fatty-acid-CoA ligase (tetradecenoate transport via vectoral Co-A coupling) (FACOAL141t2pp)
   ATP [cytosol] + CoA [cytosol] + H+ [periplasm] + Tetradecenoate (n-C14:1) [periplasm] => AMP [cytosol] + H+ [cytosol] + Diphosphate [cytosol] + Tetradecenoyl-CoA (n-C14:1CoA) [cytosol]

69. Fatty-acid-CoA ligase (hexadecenoate transport via vectoral Co-A coupling) (FACOAL161t2pp)
   ATP [cytosol] + CoA [cytosol] + H+ [periplasm] + Hexadecenoate (n-C16:1) [periplasm] => AMP [cytosol] + H+ [cytosol] + Hexadecenoyl-CoA (n-C16:1CoA) [cytosol] + Diphosphate [cytosol]

70. Glucosamine-1-phosphate N-acetyltransferase (G1PACT), EC 2.3.1.157
   Acetyl-CoA + D-Glucosamine 1-phosphate => N-Acetyl-D-glucosamine 1-phosphate + CoA + H+  (cytosol)
   Genes: WP_092064528.1 or WP_092065389.1

71. UDP-N-acetylglucosamine diphosphorylase (UAGDP), EC 2.7.7.23
   N-Acetyl-D-glucosamine 1-phosphate + H+ + UTP => Diphosphate + UDP-N-acetyl-D-glucosamine  (cytosol)
   Genes: WP_092064528.1 or WP_092065389.1

72. UDP-N-acetylglucosamine 1-carboxyvinyltransferase (UAGCVT), EC 2.5.1.7
   Phosphoenolpyruvate + UDP-N-acetyl-D-glucosamine => Phosphate + UDP-N-acetyl-3-O-(1-carboxyvinyl)-D-glucosamine  (cytosol)
   Genes: WP_092063747.1

73. UDP-N-acetylenolpyruvoylglucosamine reductase (UAPGR), EC 1.3.1.98
   H+ + NADPH + UDP-N-acetyl-3-O-(1-carboxyvinyl)-D-glucosamine => NADP+ + UDP-N-acetylmuramate  (cytosol)
   Genes: WP_092061161.1

74. UDP-N-acetylmuramoyl-L-alanine synthetase (UAMAS), EC 6.3.2.8
   L-Alanine + ATP + UDP-N-acetylmuramate => ADP + H+ + Phosphate + UDP-N-acetylmuramoyl-L-alanine  (cytosol)
   Genes: WP_092065981.1

75. UDP-N-acetylmuramoyl-L-alanyl-D-glutamate synthetase (UAMAGS), EC 6.3.2.9
   ATP + D-Glutamate + UDP-N-acetylmuramoyl-L-alanine => ADP + H+ + Phosphate + UDP-N-acetylmuramoyl-L-alanyl-D-glutamate  (cytosol)
   Genes: WP_092059822.1

76. UDP-N-acetylmuramoyl-L-alanyl-D-glutamyl-meso-2,6-diaminopimelate synthetase (UAAGDS), EC 6.3.2.13
   Meso-2,6-Diaminoheptanedioate + ATP + UDP-N-acetylmuramoyl-L-alanyl-D-glutamate => ADP + H+ + Phosphate + UDP-N-acetylmuramoyl-L-alanyl-D-gamma-glutamyl-meso-2,6-diaminopimelate  (cytosol)
   Genes: WP_092059812.1

77. Alpha-D-glucose cytidylyltransferase (G1PCTYT), EC 2.7.7.33
   CTP + D-Glucose 1-phosphate + H+ <=> Diphosphate + CDP-glucose  (cytosol)

78. CDP glucose 4 6 dehydratase (CDPGLC46DH), EC 4.2.1.45
   CDP-glucose => H2O + CDP-4-dehydro-6-deoxy-D-glucose  (cytosol)

79. CDP 4 dehydro 6 deoxyglucose reductase (CDP4D6DGLCRx)
   H+ + NADH + CDP-4-dehydro-6-deoxy-D-glucose => H2O + NAD+ + CDP-4-dehydro-3-6-dideoxy-D-glucose  (cytosol)

80. CDP abequose synthase (CDPABEQS)
   H+ + NADH + CDP-4-dehydro-3-6-dideoxy-D-glucose => NAD+ + CDP-abequose  (cytosol)

81. Abequosyl transferase (UDCPAT)
   CDP-abequose + Undecaprenyl diphosphate galactose-rhamnose-mannose => CDP + H+ + Undecaprenyl diphosphate galactose-rhamnose-mannose-abequose  (cytosol)

82. O-antigen Acetyl-Transferase (OACT)
   Acetyl-CoA + Undecaprenyl diphosphate galactose-rhamnose-mannose-abequose => CoA + Undecaprenyl diphosphate galactose-rhamnose-mannose-abequose-acetyl  (cytosol)

83. Glucose-1-phosphate thymidylyltransferase (G1PTT), EC 2.7.7.24
   DTTP + D-Glucose 1-phosphate + H+ => DTDPglucose + Diphosphate  (cytosol)
   Genes: WP_092065364.1

84. DTDPglucose 4,6-dehydratase (TDPGDH), EC 4.2.1.46
   DTDPglucose => DTDP-4-dehydro-6-deoxy-D-glucose + H2O  (cytosol)
   Genes: WP_092059981.1 or WP_092065360.1

85. DTDP-4-dehydrorhamnose 3,5-epimerase (TDPDRE), EC 5.1.3.13
   DTDP-4-dehydro-6-deoxy-D-glucose => DTDP-4-dehydro-6-deoxy-L-mannose  (cytosol)
   Genes: WP_092065358.1

86. DTDP-4-dehydrorhamnose reductase (TDPDRR), EC 1.1.1.133
   DTDP-4-dehydro-6-deoxy-L-mannose + H+ + NADPH => DTDP-L-rhamnose + NADP+  (cytosol)
   Genes: WP_092065362.1

87. Rhamnosyl transferase (UDCPRT)
   DTDP-L-rhamnose + Undecaprenyl diphosphate galactose => DTDP + H+ + Undecaprenyl diphosphate galactose-rhamnose  (cytosol)

88. Mannosyl transferase (UDCPMT)
   GDP-D-mannose + Undecaprenyl diphosphate galactose-rhamnose => GDP + H+ + Undecaprenyl diphosphate galactose-rhamnose-mannose  (cytosol)

89. UTP-glucose-1-phosphate uridylyltransferase (irreversible) (GALUi), EC 2.7.7.9
   D-Glucose 1-phosphate + H+ + UTP => Diphosphate + UDPglucose  (cytosol)
   Genes: WP_092064329.1 or WP_092066366.1

90. UDPglucose 6-dehydrogenase (UDPGD), EC 1.1.1.22
   H2O + 2 NAD+ + UDPglucose => 3 H+ + 2 NADH + UDP-D-glucuronate  (cytosol)
   Genes: WP_092065649.1

91. Glutamine-fructose-6-phosphate transaminase (GF6PTA), EC 2.6.1.16
   D-Fructose 6-phosphate + L-Glutamine => D-Glucosamine 6-phosphate + L-Glutamate  (cytosol)
   Genes: WP_092064531.1

92. Phosphoglucosamine mutase (PGAMT), EC 5.4.2.10
   D-Glucosamine 1-phosphate <=> D-Glucosamine 6-phosphate  (cytosol)
   Genes: WP_092060123.1

93. Glutamate racemase (GLUR), EC 5.1.1.3
   D-Glutamate <=> L-Glutamate  (cytosol)
   Genes: WP_092060949.1

94. Myo-inositol 1-phosphatase (MI1PP), EC 3.1.3.25
   H2O + 1D-myo-Inositol 1-phosphate => Myo-Inositol + Phosphate  (cytosol)
   Genes: WP_092061625.1 or WP_092062353.1

95. Undecaprenyl-diphosphatase (UDCPDP)
   H2O + Undecaprenyl diphosphate => H+ + Phosphate + Undecaprenyl phosphate  (cytosol)
   Genes: WP_092062817.1

96. Undecaprenol-phosphate galactosephosphotransferase (UDCPGT)
   2 H+ + Undecaprenyl phosphate + UDPgalactose => UMP + Undecaprenyl diphosphate galactose  (cytosol)

97. GDP-mannose phyrophosphatase (GDPMNP), EC 3.6.1.21
   GDP-D-mannose + H2O => GMP + 2 H+ + D-Mannose 1-phosphate  (cytosol)

98. Mannose-1-phosphate guanylyltransferase (GDP) (MAN1PT2), EC 2.7.7.22
   GDP + H+ + D-Mannose 1-phosphate => GDP-D-mannose + Phosphate  (cytosol)
   Genes: WP_092065324.1